One subsystem of Haecon_GEMv0.1 (haecon-GEM), a genome-scale metabolic model of Haemonchus contortus: 7 reactions and 2 genes.

- H+ + lanosterol + NADPH → 24,25-dihydrolanosterol + NADP+ in the cytosol. lanosterol delta24-reductase (EC 1.3.1.72), encoded by V3C99_011012.
- 4,4-dimethyl-5alpha-cholesta-8-en-3-beta-ol + H+ + NADPH + O2 → 4alpha-hydroxymethyl-4beta-methyl-5alpha-cholesta-8-en-3beta-ol + H2O + NADP+ in the cytosol. MAR01543 (EC 1.14.13.72), encoded by V3C99_008506.
- 4alpha-hydroxymethyl-4beta-methyl-5alpha-cholesta-8-en-3beta-ol + H+ + NADPH + O2 → 4alpha-formyl-4beta-methyl-5alpha-cholesta-8-en-3beta-ol + 2 H2O + NADP+ in the cytosol. MAR01544 (EC 1.14.13.72), encoded by V3C99_008506.
- 4alpha-formyl-4beta-methyl-5alpha-cholesta-8-en-3beta-ol + H+ + NADPH + O2 → 4alpha-carboxy-4beta-methyl-5alpha-cholesta-8-en-3beta-ol + H2O + NADP+ in the cytosol. MAR01545 (EC 1.14.13.72), encoded by V3C99_008506.
- 4alpha-methyl-cholesta-8-enol + H+ + NADPH + O2 → 4alpha-hydroxymethyl-5alpha-cholesta-8-en-3beta-ol + H2O + NADP+ in the cytosol. MAR01548 (EC 1.14.13.72), encoded by V3C99_008506.
- 4alpha-hydroxymethyl-5alpha-cholesta-8-en-3beta-ol + H+ + NADPH + O2 → 4alpha-formyl-5alpha-cholesta-8-en-3beta-ol + 2 H2O + NADP+ in the cytosol. MAR01549 (EC 1.14.13.72), encoded by V3C99_008506.
- 4alpha-formyl-5alpha-cholesta-8-en-3beta-ol + H+ + NADPH + O2 → 4alpha-carboxy-5alpha-cholesta-8-en-3beta-ol + H2O + NADP+ in the cytosol. MAR01550 (EC 1.14.13.72), encoded by V3C99_008506.

Genes: V3C99_011012, V3C99_008506

Subsystem: Cholesterol biosynthesis 3 (Kandustch-Russell pathway)